One subsystem of Vibrio_splendidus_S51_bc46_testmultiplegenomes (TheMEMOLab/SalmonMicrobialGenomeAtlas_SMGA), a genome-scale metabolic model of Vibrio splendidus: 138 reactions and 217 genes (part 2 of 2).

reaction | equation | compartment | EC | gene rule | PMID
maltose transport via PEP:Pyr PTS | Maltose [extracellular space] + Phosphoenolpyruvate [cytosol] => Maltose 6-phosphate [cytosol] + Pyruvate [cytosol] | several | - | (Vibrio_splendidus_S51_bc46__testmultiplegenomes.RAST.CDS.2458 or Vibrio_splendidus_S51_bc46__testmultiplegenomes.RAST.CDS.4009 or Vibrio_splendidus_S51_bc46__testmultiplegenomes.RAST.CDS.2032) or Vibrio_splendidus_S51_bc46__testmultiplegenomes.RAST.CDS.2366 | -
L-malate reversible transport via proton symport | H+ [extracellular space] + L-malate [extracellular space] <=> H+ [cytosol] + L-malate [cytosol] | several | - | Vibrio_splendidus_S51_bc46__testmultiplegenomes.RAST.CDS.4441 or Vibrio_splendidus_S51_bc46__testmultiplegenomes.RAST.CDS.2969 | -
Mannose-6-phosphate transport via phosphate antiport | D-Mannose 6-phosphate [extracellular space] + 2 phosphate [cytosol] => D-Mannose 6-phosphate [cytosol] + 2 phosphate [extracellular space] | several | - | Vibrio_splendidus_S51_bc46__testmultiplegenomes.RAST.CDS.4336 | -
mannotriose transport via ABC transporter | ATP [cytosol] + H2O [cytosol] + mannotriose (beta-1,4) [extracellular space] => ADP [cytosol] + H+ [cytosol] + mannotriose (beta-1,4) [cytosol] + phosphate [cytosol] | several | - | - | -
D-mannose transport via PEP:Pyr PTS | D-Mannose [extracellular space] + Phosphoenolpyruvate [cytosol] => D-Mannose 6-phosphate [cytosol] + Pyruvate [cytosol] | several | - | Vibrio_splendidus_S51_bc46__testmultiplegenomes.RAST.CDS.2366 or Vibrio_splendidus_S51_bc46__testmultiplegenomes.RAST.CDS.4484 or Vibrio_splendidus_S51_bc46__testmultiplegenomes.RAST.CDS.4484 or Vibrio_splendidus_S51_bc46__testmultiplegenomes.RAST.CDS.4484 | -
Melibiose transport in via symport, reversible | H+ [extracellular space] + Melibiose [extracellular space] <=> H+ [cytosol] + Melibiose [cytosol] | several | - | Vibrio_splendidus_S51_bc46__testmultiplegenomes.RAST.CDS.4140 | -
D-methionine transport via ABC system | ATP [cytosol] + H2O [cytosol] + D-Methionine [extracellular space] => ADP [cytosol] + H+ [cytosol] + D-Methionine [cytosol] + phosphate [cytosol] | several | - | (Vibrio_splendidus_S51_bc46__testmultiplegenomes.RAST.CDS.1305 or Vibrio_splendidus_S51_bc46__testmultiplegenomes.RAST.CDS.2457) and Vibrio_splendidus_S51_bc46__testmultiplegenomes.RAST.CDS.2456 | -
L-methionine S-oxide transport via ABC system | ATP [cytosol] + H2O [cytosol] + L-Methionine Sulfoxide [extracellular space] => ADP [cytosol] + H+ [cytosol] + L-Methionine Sulfoxide [cytosol] + phosphate [cytosol] | several | - | Vibrio_splendidus_S51_bc46__testmultiplegenomes.RAST.CDS.2456 and (Vibrio_splendidus_S51_bc46__testmultiplegenomes.RAST.CDS.2457 or Vibrio_splendidus_S51_bc46__testmultiplegenomes.RAST.CDS.1305) | -
L-methionine R-oxide transport via ABC system | ATP [cytosol] + H2O [cytosol] + L-methionine-R-sulfoxide [extracellular space] => ADP [cytosol] + H+ [cytosol] + L-methionine-R-sulfoxide [cytosol] + phosphate [cytosol] | several | - | Vibrio_splendidus_S51_bc46__testmultiplegenomes.RAST.CDS.2456 and (Vibrio_splendidus_S51_bc46__testmultiplegenomes.RAST.CDS.1305 or Vibrio_splendidus_S51_bc46__testmultiplegenomes.RAST.CDS.2457) | -
magnesium transport via ABC system | ATP [cytosol] + H2O [cytosol] + magnesium [extracellular space] => ADP [cytosol] + H+ [cytosol] + magnesium [cytosol] + phosphate [cytosol] | several | 3.6.3.2 | - | -
mannitol transport via PEP:Pyr PTS | D-Mannitol [extracellular space] + Phosphoenolpyruvate [cytosol] => D-Mannitol 1-phosphate [cytosol] + Pyruvate [cytosol] | several | - | Vibrio_splendidus_S51_bc46__testmultiplegenomes.RAST.CDS.2366 or Vibrio_splendidus_S51_bc46__testmultiplegenomes.RAST.CDS.4304 or Vibrio_splendidus_S51_bc46__testmultiplegenomes.RAST.CDS.4304 or Vibrio_splendidus_S51_bc46__testmultiplegenomes.RAST.CDS.4304 | -
manganese transport in via proton symport | H+ [extracellular space] + Mn2+ [extracellular space] => H+ [cytosol] + Mn2+ [cytosol] | several | - | - | -
Nicotinic acid transport by proton symport reversible | H+ [cytosol] + Nicotinate [cytosol] <=> H+ [extracellular space] + Nicotinate [extracellular space] | several | - | - | -
Sodium Proton Antiporter (H:Na Is 1:1) | H+ [extracellular space] + Sodium [cytosol] <=> H+ [cytosol] + Sodium [extracellular space] | several | - | Vibrio_splendidus_S51_bc46__testmultiplegenomes.RAST.CDS.1636 or Vibrio_splendidus_S51_bc46__testmultiplegenomes.RAST.CDS.2382 or Vibrio_splendidus_S51_bc46__testmultiplegenomes.RAST.CDS.3113 or Vibrio_splendidus_S51_bc46__testmultiplegenomes.RAST.CDS.636 or Vibrio_splendidus_S51_bc46__testmultiplegenomes.RAST.CDS.636 or Vibrio_splendidus_S51_bc46__testmultiplegenomes.RAST.CDS.405 or Vibrio_splendidus_S51_bc46__testmultiplegenomes.RAST.CDS.1206 or Vibrio_splendidus_S51_bc46__testmultiplegenomes.RAST.CDS.843 or Vibrio_splendidus_S51_bc46__testmultiplegenomes.RAST.CDS.841 or Vibrio_splendidus_S51_bc46__testmultiplegenomes.RAST.CDS.844 or Vibrio_splendidus_S51_bc46__testmultiplegenomes.RAST.CDS.842 or Vibrio_splendidus_S51_bc46__testmultiplegenomes.RAST.CDS.466 or Vibrio_splendidus_S51_bc46__testmultiplegenomes.RAST.CDS.2284 or Vibrio_splendidus_S51_bc46__testmultiplegenomes.RAST.CDS.3704 | -
Transport of Ammonium ion | Ammonium [extracellular space] <=> Ammonium [cytosol] | several | - | - | -
NADH:flavorubredoxin oxidoreductase, reversible | H+ + NADH + 2 Nitric oxide <=> H2O + Nitrous oxide + NAD+ | cytosol | - | Vibrio_splendidus_S51_bc46__testmultiplegenomes.RAST.CDS.4300 | -
nickel transport via ABC system | ATP [cytosol] + H2O [cytosol] + nickel [extracellular space] => ADP [cytosol] + H+ [cytosol] + nickel [cytosol] + phosphate [cytosol] | several | 3.6.3.24 | (Vibrio_splendidus_S51_bc46__testmultiplegenomes.RAST.CDS.3625 or Vibrio_splendidus_S51_bc46__testmultiplegenomes.RAST.CDS.4369 or Vibrio_splendidus_S51_bc46__testmultiplegenomes.RAST.CDS.3624) or Vibrio_splendidus_S51_bc46__testmultiplegenomes.RAST.CDS.3627 or (Vibrio_splendidus_S51_bc46__testmultiplegenomes.RAST.CDS.3628 or Vibrio_splendidus_S51_bc46__testmultiplegenomes.RAST.CDS.32) | -
NMN permease | NMN [extracellular space] => NMN [cytosol] | several | - | Vibrio_splendidus_S51_bc46__testmultiplegenomes.RAST.CDS.1331 | -
O2 transport in via diffusion | O2 [extracellular space] => O2 [cytosol] | several | - | - | -
Octadecanoate transport via proton symport | H+ [extracellular space] + octadecanoate (n-C18:0) [extracellular space] => H+ [cytosol] + octadecanoate (n-C18:0) [cytosol] | several | - | Vibrio_splendidus_S51_bc46__testmultiplegenomes.RAST.CDS.852 or Vibrio_splendidus_S51_bc46__testmultiplegenomes.RAST.CDS.3460 or Vibrio_splendidus_S51_bc46__testmultiplegenomes.RAST.CDS.3288 or Vibrio_splendidus_S51_bc46__testmultiplegenomes.RAST.CDS.3845 or Vibrio_splendidus_S51_bc46__testmultiplegenomes.RAST.CDS.851 or Vibrio_splendidus_S51_bc46__testmultiplegenomes.RAST.CDS.4079 or Vibrio_splendidus_S51_bc46__testmultiplegenomes.RAST.CDS.853 or Vibrio_splendidus_S51_bc46__testmultiplegenomes.RAST.CDS.3183 | -
Lead (Pb+2) ABC transporter | ATP [cytosol] + H2O [cytosol] + Lead [cytosol] => ADP [cytosol] + H+ [cytosol] + Lead [extracellular space] + phosphate [cytosol] | several | - | Vibrio_splendidus_S51_bc46__testmultiplegenomes.RAST.CDS.1035 or Vibrio_splendidus_S51_bc46__testmultiplegenomes.RAST.CDS.759 | -
L-phenylalanine reversible transport via proton symport | H+ [extracellular space] + L-phenylalanine [extracellular space] <=> H+ [cytosol] + L-phenylalanine [cytosol] | several | - | - | -
phosphate transport via ABC system | ATP [cytosol] + H2O [cytosol] + phosphate [extracellular space] => ADP [cytosol] + H+ [cytosol] + 2 phosphate [cytosol] | several | 3.6.3.27 | (Vibrio_splendidus_S51_bc46__testmultiplegenomes.RAST.CDS.3956 or Vibrio_splendidus_S51_bc46__testmultiplegenomes.RAST.CDS.575 or Vibrio_splendidus_S51_bc46__testmultiplegenomes.RAST.CDS.4684) or (Vibrio_splendidus_S51_bc46__testmultiplegenomes.RAST.CDS.578 or Vibrio_splendidus_S51_bc46__testmultiplegenomes.RAST.CDS.3955) or (Vibrio_splendidus_S51_bc46__testmultiplegenomes.RAST.CDS.580 or Vibrio_splendidus_S51_bc46__testmultiplegenomes.RAST.CDS.3953) or (Vibrio_splendidus_S51_bc46__testmultiplegenomes.RAST.CDS.1881 or Vibrio_splendidus_S51_bc46__testmultiplegenomes.RAST.CDS.4257) or (Vibrio_splendidus_S51_bc46__testmultiplegenomes.RAST.CDS.3954 or Vibrio_splendidus_S51_bc46__testmultiplegenomes.RAST.CDS.579) | -
PIt6b irreversible | H+ [extracellular space] + phosphate [extracellular space] => H+ [cytosol] + phosphate [cytosol] | several | - | Vibrio_splendidus_S51_bc46__testmultiplegenomes.RAST.CDS.431 | -
PIt7ir | 3 Sodium [extracellular space] + phosphate [extracellular space] => 3 Sodium [cytosol] + phosphate [cytosol] | several | - | Vibrio_splendidus_S51_bc46__testmultiplegenomes.RAST.CDS.534 | -
Pantothenate reversible transport via proton symport | H+ [extracellular space] + (R)-Pantothenate [extracellular space] <=> H+ [cytosol] + (R)-Pantothenate [cytosol] | several | - | - | -
Diphosphate export via proton symport | H+ [cytosol] + Diphosphate [cytosol] => H+ [extracellular space] + Diphosphate [extracellular space] | several | - | Vibrio_splendidus_S51_bc46__testmultiplegenomes.RAST.CDS.431 | -
3-phenylpropionate transport via proton symport, reversible | H+ [extracellular space] + Phenylpropanoate [extracellular space] <=> H+ [cytosol] + Phenylpropanoate [cytosol] | several | - | Vibrio_splendidus_S51_bc46__testmultiplegenomes.RAST.CDS.2989 | -
L-proline transport via ABC system | ATP [cytosol] + H2O [cytosol] + L-proline [extracellular space] => ADP [cytosol] + H+ [cytosol] + phosphate [cytosol] + L-proline [cytosol] | several | - | (Vibrio_splendidus_S51_bc46__testmultiplegenomes.RAST.CDS.1615 or Vibrio_splendidus_S51_bc46__testmultiplegenomes.RAST.CDS.1159) or (Vibrio_splendidus_S51_bc46__testmultiplegenomes.RAST.CDS.1616 or Vibrio_splendidus_S51_bc46__testmultiplegenomes.RAST.CDS.1160) or (Vibrio_splendidus_S51_bc46__testmultiplegenomes.RAST.CDS.1617 or Vibrio_splendidus_S51_bc46__testmultiplegenomes.RAST.CDS.4699 or Vibrio_splendidus_S51_bc46__testmultiplegenomes.RAST.CDS.1161) | -
Na+/Proline-L Symporter | Sodium [extracellular space] + L-proline [extracellular space] => Sodium [cytosol] + L-proline [cytosol] | several | - | Vibrio_splendidus_S51_bc46__testmultiplegenomes.RAST.CDS.4196 | -
Putrescine-ABC transport | ATP [cytosol] + H2O [cytosol] + Putrescine [extracellular space] => ADP [cytosol] + H+ [cytosol] + phosphate [cytosol] + Putrescine [cytosol] | several | 3.6.3.31 | Vibrio_splendidus_S51_bc46__testmultiplegenomes.RAST.CDS.1662 or (Vibrio_splendidus_S51_bc46__testmultiplegenomes.RAST.CDS.1661 or Vibrio_splendidus_S51_bc46__testmultiplegenomes.RAST.CDS.1660) or (Vibrio_splendidus_S51_bc46__testmultiplegenomes.RAST.CDS.1664 or Vibrio_splendidus_S51_bc46__testmultiplegenomes.RAST.CDS.4229 or Vibrio_splendidus_S51_bc46__testmultiplegenomes.RAST.CDS.4230) or Vibrio_splendidus_S51_bc46__testmultiplegenomes.RAST.CDS.1663 | -
riboflavin transport in via proton symport reversible | H+ [extracellular space] + Riboflavin [extracellular space] <=> H+ [cytosol] + Riboflavin [cytosol] | several | - | - | -
D-ribose transport via ABC system | ATP [cytosol] + H2O [cytosol] + D-ribose [extracellular space] => ADP [cytosol] + H+ [cytosol] + phosphate [cytosol] + D-ribose [cytosol] | several | 3.6.3.17 | Vibrio_splendidus_S51_bc46__testmultiplegenomes.RAST.CDS.3639 or Vibrio_splendidus_S51_bc46__testmultiplegenomes.RAST.CDS.3640 or Vibrio_splendidus_S51_bc46__testmultiplegenomes.RAST.CDS.3637 or Vibrio_splendidus_S51_bc46__testmultiplegenomes.RAST.CDS.3638 | -
salicin transport via PEP:Pyr PTS | Phosphoenolpyruvate [cytosol] + Salicin [extracellular space] => Pyruvate [cytosol] + Salicin 6-phosphate [cytosol] | several | - | Vibrio_splendidus_S51_bc46__testmultiplegenomes.RAST.CDS.2366 | -
D sorbitol transport via PEPPyr PTS | Phosphoenolpyruvate [cytosol] + D-glucitol [extracellular space] => Pyruvate [cytosol] + D-Sorbitol 6-phosphate [cytosol] | several | - | Vibrio_splendidus_S51_bc46__testmultiplegenomes.RAST.CDS.2366 | -
L-serine reversible transport via proton symport | H+ [extracellular space] + L-serine [extracellular space] <=> H+ [cytosol] + L-serine [cytosol] | several | - | Vibrio_splendidus_S51_bc46__testmultiplegenomes.RAST.CDS.1249 | -
Siroheme transport via ABC system | ATP [cytosol] + H2O [cytosol] + Siroheme [extracellular space] => ADP [cytosol] + H+ [cytosol] + phosphate [cytosol] + Siroheme [cytosol] | several | - | - | -
sulfate transport in via proton symport | H+ [extracellular space] + sulfate [extracellular space] <=> H+ [cytosol] + sulfate [cytosol] | several | - | Vibrio_splendidus_S51_bc46__testmultiplegenomes.RAST.CDS.2171 or Vibrio_splendidus_S51_bc46__testmultiplegenomes.RAST.CDS.1242 | -
spermidine transport via ABC system | ATP [cytosol] + H2O [cytosol] + Spermidine [extracellular space] => ADP [cytosol] + H+ [cytosol] + phosphate [cytosol] + Spermidine [cytosol] | several | 3.6.3.31 | Vibrio_splendidus_S51_bc46__testmultiplegenomes.RAST.CDS.1662 or (Vibrio_splendidus_S51_bc46__testmultiplegenomes.RAST.CDS.1660 or Vibrio_splendidus_S51_bc46__testmultiplegenomes.RAST.CDS.1661) or (Vibrio_splendidus_S51_bc46__testmultiplegenomes.RAST.CDS.4230 or Vibrio_splendidus_S51_bc46__testmultiplegenomes.RAST.CDS.4229 or Vibrio_splendidus_S51_bc46__testmultiplegenomes.RAST.CDS.1664) or Vibrio_splendidus_S51_bc46__testmultiplegenomes.RAST.CDS.1663 | -
Succintate transport via proton symport (3 H) | 3 H+ [extracellular space] + Succinate [extracellular space] => 3 H+ [cytosol] + Succinate [cytosol] | several | - | Vibrio_splendidus_S51_bc46__testmultiplegenomes.RAST.CDS.4441 or Vibrio_splendidus_S51_bc46__testmultiplegenomes.RAST.CDS.2969 | -
succinate transport via proton symport | H+ [extracellular space] + Succinate [extracellular space] <=> H+ [cytosol] + Succinate [cytosol] | several | - | - | -
sucrose transport via PEP:Pyr PTS | Phosphoenolpyruvate [cytosol] + Sucrose [extracellular space] => Pyruvate [cytosol] + Sucrose 6-phosphate [cytosol] | several | - | Vibrio_splendidus_S51_bc46__testmultiplegenomes.RAST.CDS.4450 or Vibrio_splendidus_S51_bc46__testmultiplegenomes.RAST.CDS.4450 or Vibrio_splendidus_S51_bc46__testmultiplegenomes.RAST.CDS.2366 | -
sulfate transport via ABC system | ATP [cytosol] + H2O [cytosol] + sulfate [extracellular space] => ADP [cytosol] + H+ [cytosol] + phosphate [cytosol] + sulfate [cytosol] | several | 3.6.3.25 | Vibrio_splendidus_S51_bc46__testmultiplegenomes.RAST.CDS.2363 | -
Thymidine Transport in via Proton Symport Reversible | H+ [extracellular space] + Thymidine [extracellular space] <=> H+ [cytosol] + Thymidine [cytosol] | several | - | Vibrio_splendidus_S51_bc46__testmultiplegenomes.RAST.CDS.2565 | -
thiamine transport via ABC system | ATP [cytosol] + H2O [cytosol] + Thiamin [extracellular space] => ADP [cytosol] + H+ [cytosol] + phosphate [cytosol] + Thiamin [cytosol] | several | - | Vibrio_splendidus_S51_bc46__testmultiplegenomes.RAST.CDS.2812 and Vibrio_splendidus_S51_bc46__testmultiplegenomes.RAST.CDS.2814 and Vibrio_splendidus_S51_bc46__testmultiplegenomes.RAST.CDS.2813 | -
trehalose transport via PEP:Pyr PTS | Phosphoenolpyruvate [cytosol] + Trehalose [extracellular space] => Pyruvate [cytosol] + alpha,alpha-Trehalose 6-phosphate [cytosol] | several | 2.7.1.69 | Vibrio_splendidus_S51_bc46__testmultiplegenomes.RAST.CDS.2451 or Vibrio_splendidus_S51_bc46__testmultiplegenomes.RAST.CDS.2451 or Vibrio_splendidus_S51_bc46__testmultiplegenomes.RAST.CDS.2366 | -
L-tryptophan reversible transport via proton symport | H+ [extracellular space] + L-tryptophan [extracellular space] <=> H+ [cytosol] + L-tryptophan [cytosol] | several | - | - | -
Tetradecanoate transport via proton symport | H+ [extracellular space] + tetradecanoate (n-C14:0) [extracellular space] => H+ [cytosol] + tetradecanoate (n-C14:0) [cytosol] | several | - | Vibrio_splendidus_S51_bc46__testmultiplegenomes.RAST.CDS.4079 or Vibrio_splendidus_S51_bc46__testmultiplegenomes.RAST.CDS.853 or Vibrio_splendidus_S51_bc46__testmultiplegenomes.RAST.CDS.3183 or Vibrio_splendidus_S51_bc46__testmultiplegenomes.RAST.CDS.852 or Vibrio_splendidus_S51_bc46__testmultiplegenomes.RAST.CDS.3460 or Vibrio_splendidus_S51_bc46__testmultiplegenomes.RAST.CDS.3288 or Vibrio_splendidus_S51_bc46__testmultiplegenomes.RAST.CDS.3845 or Vibrio_splendidus_S51_bc46__testmultiplegenomes.RAST.CDS.851 | -
L-tyrosine reversible transport via proton symport | H+ [extracellular space] + L-tyrosine [extracellular space] <=> H+ [cytosol] + L-tyrosine [cytosol] | several | - | Vibrio_splendidus_S51_bc46__testmultiplegenomes.RAST.CDS.1247 or Vibrio_splendidus_S51_bc46__testmultiplegenomes.RAST.CDS.3489 or Vibrio_splendidus_S51_bc46__testmultiplegenomes.RAST.CDS.4498 | -
uracil transport in via proton symport | H+ [extracellular space] + uracil [extracellular space] => H+ [cytosol] + uracil [cytosol] | several | - | Vibrio_splendidus_S51_bc46__testmultiplegenomes.RAST.CDS.2391 or Vibrio_splendidus_S51_bc46__testmultiplegenomes.RAST.CDS.2391 | -
Urea Transport via Facilitate Diffusion | Urea [extracellular space] <=> Urea [cytosol] | several | - | Vibrio_splendidus_S51_bc46__testmultiplegenomes.RAST.CDS.3830 | -
Uridine Transport in via Proton Symport Reversible | H+ [extracellular space] + Uridine [extracellular space] <=> H+ [cytosol] + Uridine [cytosol] | several | - | Vibrio_splendidus_S51_bc46__testmultiplegenomes.RAST.CDS.2565 | -
L-valine reversible transport via proton symport | H+ [extracellular space] + L-valine [extracellular space] <=> H+ [cytosol] + L-valine [cytosol] | several | - | - | -
xanthine transport in via proton symport | H+ [extracellular space] + Xanthine [extracellular space] => H+ [cytosol] + Xanthine [cytosol] | several | - | Vibrio_splendidus_S51_bc46__testmultiplegenomes.RAST.CDS.972 or Vibrio_splendidus_S51_bc46__testmultiplegenomes.RAST.CDS.4406 | -
Major Facilitator (Mfs) Tcdb:2.A.18.6.3 | L-glutamate [extracellular space] + Sodium [extracellular space] => L-glutamate [cytosol] + Sodium [cytosol] | several | - | Vibrio_splendidus_S51_bc46__testmultiplegenomes.RAST.CDS.4298 or Vibrio_splendidus_S51_bc46__testmultiplegenomes.RAST.CDS.2002 or Vibrio_splendidus_S51_bc46__testmultiplegenomes.RAST.CDS.658 or Vibrio_splendidus_S51_bc46__testmultiplegenomes.RAST.CDS.2053 | -
Copper transport via ABC system | ATP [cytosol] + Cu2+ [extracellular space] + H2O [cytosol] => ADP [cytosol] + Cu2+ [cytosol] + H+ [cytosol] + phosphate [cytosol] | several | 3.6.3.4 | Vibrio_splendidus_S51_bc46__testmultiplegenomes.RAST.CDS.759 or Vibrio_splendidus_S51_bc46__testmultiplegenomes.RAST.CDS.1035 or Vibrio_splendidus_S51_bc46__testmultiplegenomes.RAST.CDS.1673 | -
Copper export via ATPase | ATP [cytosol] + Cu2+ [cytosol] + H2O [cytosol] => ADP [cytosol] + Cu2+ [extracellular space] + H+ [cytosol] + phosphate [cytosol] | several | 3.6.3, 3.6.3.4 | Vibrio_splendidus_S51_bc46__testmultiplegenomes.RAST.CDS.1035 or Vibrio_splendidus_S51_bc46__testmultiplegenomes.RAST.CDS.759 or Vibrio_splendidus_S51_bc46__testmultiplegenomes.RAST.CDS.1673 | -
formate transport in via proton symport | Formate [extracellular space] + H+ [extracellular space] <=> Formate [cytosol] + H+ [cytosol] | several | - | Vibrio_splendidus_S51_bc46__testmultiplegenomes.RAST.CDS.3475 or Vibrio_splendidus_S51_bc46__testmultiplegenomes.RAST.CDS.1110 | -
OxalateFormate antiporter | Formate [cytosol] + oxalate(2-) [extracellular space] <=> Formate [extracellular space] + oxalate(2-) [cytosol] | several | - | Vibrio_splendidus_S51_bc46__testmultiplegenomes.RAST.CDS.3692 | -
L isoleucine transport in via proton symport | H+ [extracellular space] + L-isoleucine [extracellular space] => H+ [cytosol] + L-isoleucine [cytosol] | several | - | - | -
L-isoleucine transport out via proton antiport (cytoplasm to extracellular) | H+ [extracellular space] + L-isoleucine [cytosol] => H+ [cytosol] + L-isoleucine [extracellular space] | several | - | Vibrio_splendidus_S51_bc46__testmultiplegenomes.RAST.CDS.3827 | -
L-lysine transport via ABC system | ATP [cytosol] + H2O [cytosol] + L-lysine [extracellular space] => ADP [cytosol] + H+ [cytosol] + L-lysine [cytosol] + phosphate [cytosol] | several | 3.6.3.21 | (Vibrio_splendidus_S51_bc46__testmultiplegenomes.RAST.CDS.2124 or Vibrio_splendidus_S51_bc46__testmultiplegenomes.RAST.CDS.2006) or Vibrio_splendidus_S51_bc46__testmultiplegenomes.RAST.CDS.2122 | -
L-lysine transport out via proton antiport reversible | H+ [extracellular space] + L-lysine [cytosol] <=> H+ [cytosol] + L-lysine [extracellular space] | several | - | Vibrio_splendidus_S51_bc46__testmultiplegenomes.RAST.CDS.3824 or Vibrio_splendidus_S51_bc46__testmultiplegenomes.RAST.CDS.968 or Vibrio_splendidus_S51_bc46__testmultiplegenomes.RAST.CDS.3258 or Vibrio_splendidus_S51_bc46__testmultiplegenomes.RAST.CDS.1792 or Vibrio_splendidus_S51_bc46__testmultiplegenomes.RAST.CDS.934 or Vibrio_splendidus_S51_bc46__testmultiplegenomes.RAST.CDS.1812 or Vibrio_splendidus_S51_bc46__testmultiplegenomes.RAST.CDS.862 or Vibrio_splendidus_S51_bc46__testmultiplegenomes.RAST.CDS.3998 | -
L-methionine transport via ABC system | ATP [cytosol] + H2O [cytosol] + L-methionine [extracellular space] => ADP [cytosol] + H+ [cytosol] + L-methionine [cytosol] + phosphate [cytosol] | several | - | (Vibrio_splendidus_S51_bc46__testmultiplegenomes.RAST.CDS.2456 and (Vibrio_splendidus_S51_bc46__testmultiplegenomes.RAST.CDS.2457 or Vibrio_splendidus_S51_bc46__testmultiplegenomes.RAST.CDS.1305)) or Vibrio_splendidus_S51_bc46__testmultiplegenomes.RAST.CDS.2455 | -
L-methionine transport out via proton antiport | H+ [extracellular space] + L-methionine [cytosol] <=> H+ [cytosol] + L-methionine [extracellular space] | several | - | Vibrio_splendidus_S51_bc46__testmultiplegenomes.RAST.CDS.3827 | -
L methionine transport in via proton symport | H+ [extracellular space] + L-methionine [extracellular space] => H+ [cytosol] + L-methionine [cytosol] | several | - | - | -

Subsystem: Transport, extracellular